L-histidine degradation into L-glutamate in Bowdeniella nasicola

Class: Amino-acid degradation. Proteins placed by automatic annotation (unreviewed entries).

Sub-pathway: N-formimidoyl-L-glutamate from L-histidine
Step 1 of 3: histidine ammonia-lyase (EC 4.3.1.3). Genes: SAMN02910418_01421 (A0A1H4AKG6), BSZ39_03900 (A0A1Q5Q3R7)
  L-histidine = trans-urocanate + NH4(+) [RHEA:21232]
Step 2 of 3: urocanate hydratase (EC 4.2.1.49). Genes: hutU (SAMN02910418_01422, A0A1H4AK68), hutU (BSZ39_03905, A0A1Q5Q432)
  4-imidazolone-5-propanoate = trans-urocanate + H2O [RHEA:13101]
Step 3 of 3: imidazolonepropionase (EC 3.5.2.7). Genes: hutI (SAMN02910418_01425, A0A1H4ALA6), hutI (BSZ39_03920, A0A1Q5Q3U2)
  4-imidazolone-5-propanoate + H2O = N-formimidoyl-L-glutamate [RHEA:23660]
